A KEGG organism pathway
Organism: Pseudomonas hormoni (Prokaryotes > Bacteria > other Gammaproteobacteria > Pseudomonas)
Derived from the reference map by orthology, which does not show that the pathway is active here.
Only part of this genome's gene assignments is listed here.

Reaction sequence 1:
1. beta-D-Glucose 6-phosphate => D-Glucono-1,5-lactone 6-phosphate. beta-D-Glucose 6-phosphate + NADP+ <=> D-Glucono-1,5-lactone 6-phosphate + NADPH + H+ (R02736, EC 1.1.1.363, 1.1.1.49). Catalysed by glucose-6-phosphate 1-dehydrogenase: zwf (KJF94_19945). Alternatively: beta-D-Glucose 6-phosphate + NAD+ <=> D-Glucono-1,5-lactone 6-phosphate + NADH + H+ (R10907, EC 1.1.1.363). Catalysed by glucose-6-phosphate 1-dehydrogenase: zwf.
2. D-Glucono-1,5-lactone 6-phosphate => 6-Phospho-D-gluconate. D-Glucono-1,5-lactone 6-phosphate + H2O <=> 6-Phospho-D-gluconate (R02035, EC 3.1.1.31). Catalysed by 6-phosphogluconolactonase: pgl (KJF94_19940); 6-phosphogluconolactonase: KJF94_10300.
3. 6-Phospho-D-gluconate => D-Ribulose 5-phosphate. 6-Phospho-D-gluconate + NADP+ <=> D-Ribulose 5-phosphate + CO2 + NADPH + H+ (R01528, EC 1.1.1.44). Catalysed by 6-phosphogluconate dehydrogenase: gnd (KJF94_10490). Alternatively: 6-Phospho-D-gluconate + NAD+ <=> D-Ribulose 5-phosphate + CO2 + NADH + H+ (R10221, EC 1.1.1.343). Catalysed by 6-phosphogluconate dehydrogenase: gnd.
4. D-Ribulose 5-phosphate <=> D-Xylulose 5-phosphate (R01529, EC 5.1.3.1). Catalysed by ribulose-phosphate 3-epimerase: rpe (KJF94_23785).
5. From the product of step 3: D-Ribulose 5-phosphate <=> D-Ribose 5-phosphate. D-Ribose 5-phosphate <=> D-Ribulose 5-phosphate (R01056, EC 5.3.1.6). Catalysed by ribose 5-phosphate isomerase A: rpiA (KJF94_25015).
6. D-Ribose 5-phosphate + D-Xylulose 5-phosphate <=> Sedoheptulose 7-phosphate + D-Glyceraldehyde 3-phosphate. Sedoheptulose 7-phosphate + D-Glyceraldehyde 3-phosphate <=> D-Ribose 5-phosphate + D-Xylulose 5-phosphate (R01641, EC 2.2.1.1). Catalysed by transketolase: tkt (KJF94_24470).
7. Sedoheptulose 7-phosphate + D-Glyceraldehyde 3-phosphate <=> D-Erythrose 4-phosphate + D-Fructose 6-phosphate (R08575, EC 2.2.1.2). Catalysed by transaldolase: tal (KJF94_06445).
8. D-Erythrose 4-phosphate + D-Xylulose 5-phosphate <=> D-Fructose 6-phosphate + D-Glyceraldehyde 3-phosphate. D-Fructose 6-phosphate + D-Glyceraldehyde 3-phosphate <=> D-Erythrose 4-phosphate + D-Xylulose 5-phosphate (R01067, EC 2.2.1.1). Catalysed by transketolase: tkt.
9. D-Fructose 6-phosphate <=> alpha-D-Glucose 6-phosphate. alpha-D-Glucose 6-phosphate <=> D-Fructose 6-phosphate (R13199, EC 5.3.1.9). Catalysed by glucose-6-phosphate isomerase: pgi (KJF94_22090).
10. alpha-D-Glucose 6-phosphate <=> beta-D-Glucose 6-phosphate (R02739, EC 5.3.1.9). Catalysed by glucose-6-phosphate isomerase: pgi.

Further reactions:
* D-Fructose 1,6-bisphosphate <=> D-Glyceraldehyde 3-phosphate. D-Fructose 1,6-bisphosphate <=> Glycerone phosphate + D-Glyceraldehyde 3-phosphate (R01068, EC 4.1.2.13). Catalysed by fructose-bisphosphate aldolase, class II: fba (KJF94_24445).
* 6-Phospho-D-gluconate => 2-Dehydro-3-deoxy-6-phospho-D-gluconate. 6-Phospho-D-gluconate <=> 2-Dehydro-3-deoxy-6-phospho-D-gluconate + H2O (R02036, EC 4.2.1.12). Catalysed by phosphogluconate dehydratase: edd (KJF94_20005).
* D-Glyceraldehyde 3-phosphate => 3-Phospho-D-glycerate. D-Glyceraldehyde 3-phosphate + NADP+ + H2O <=> 3-Phospho-D-glycerate + NADPH + H+ (R01058, EC 1.2.1.9). Catalysed by glyceraldehyde-3-phosphate dehydrogenase (NADP+): KJF94_09465.
* D-Fructose 1,6-bisphosphate => D-Fructose 6-phosphate. D-Fructose 1,6-bisphosphate + H2O <=> D-Fructose 6-phosphate + Orthophosphate (R00762, EC 3.1.3.11). Catalysed by fructose-1,6-bisphosphatase I: KJF94_28295.
* alpha-D-Glucose 6-phosphate <=> beta-D-Fructose 6-phosphate (R02740, EC 5.3.1.9). Catalysed by glucose-6-phosphate isomerase: pgi.
* D-Gluconic acid <=> 2-Keto-D-gluconic acid. D-Gluconic acid + NADP+ <=> 2-Keto-D-gluconic acid + NADPH + H+ (R01739, EC 1.1.1.215). Catalysed by glyoxylate/hydroxypyruvate/2-ketogluconate reductase: KJF94_01450.
* D-Ribose <=> D-Ribose 5-phosphate. ATP + D-Ribose <=> ADP + D-Ribose 5-phosphate (R01051, EC 2.7.1.15). Catalysed by ribokinase: rbsK (KJF94_06875).
* alpha-D-Ribose 1-phosphate <=> D-Ribose 5-phosphate (R01057, EC 5.4.2.2). Catalysed by phosphoglucomutase: pgm (KJF94_10855); phosphomannomutase / phosphoglucomutase: KJF94_25775.
* 2-Amino-2-deoxy-D-gluconate => 2-Dehydro-3-deoxy-D-gluconate. 2-Amino-2-deoxy-D-gluconate <=> 2-Dehydro-3-deoxy-D-gluconate + Ammonia (R01544, EC 4.3.1.9). Catalysed by glucosaminate ammonia-lyase: trxB (KJF94_01255).
* Deoxyribose <=> 2-Deoxy-D-ribose 5-phosphate. 2-Deoxy-D-ribose 5-phosphate + ADP <=> Deoxyribose + ATP (R02750, EC 2.7.1.15). Catalysed by ribokinase: rbsK.
* D-Ribose 1,5-bisphosphate => 5-Phospho-alpha-D-ribose 1-diphosphate. D-Ribose 1,5-bisphosphate + ATP <=> 5-Phospho-alpha-D-ribose 1-diphosphate + ADP (R06836, EC 2.7.4.23). Catalysed by ribose 1,5-bisphosphokinase: phnN (KJF94_04915).

The pathway described above: Pentose phosphate pathway - Pseudomonas hormoni
KEGG pathway phom00030
Class: Metabolism > Carbohydrate metabolism

Modules complete in this genome:
* Pentose phosphate pathway (Pentose phosphate cycle) (M00004)
* Pentose phosphate pathway, oxidative phase, glucose-6P => ribulose-5P (M00006)
* Pentose phosphate pathway, non-oxidative phase, fructose-6P => ribose-5P (M00007)
* Entner-Doudoroff pathway, glucose-6P => glyceraldehyde-3P + pyruvate (M00008)
